Phospholipid metabolism in Helicobacter pylori G27

Class: Lipid metabolism. Proteins placed by automatic annotation (unreviewed entries).

Member: acyl phosphate:glycerol-3-phosphate acyltransferase (EC 2.3.1.275). Genes: plsY (HPG27_1433, B5Z9C7)
  an acyl phosphate + sn-glycerol 3-phosphate = a 1-acyl-sn-glycero-3-phosphate + phosphate [RHEA:34075]
